Prephenate biosynthesis in Buttiauxella brennerae ATCC 51605

Class: Metabolic intermediate biosynthesis. Proteins placed by automatic annotation (unreviewed entries).

Sub-pathway: prephenate from chorismate
Step 1 of 1: chorismate mutase (EC 5.4.99.5); prephenate dehydrogenase (EC 1.3.1.12). Genes: M975_2815 (A0A1B7IL96)
  chorismate = prephenate [RHEA:13897]
  prephenate + NAD(+) = 3-(4-hydroxyphenyl)pyruvate + CO2 + NADH [RHEA:13869]
Step 1 of 1: chorismate mutase (EC 5.4.99.5); prephenate dehydratase (EC 4.2.1.51). Genes: M975_2813 (A0A1B7IL82)
  chorismate = prephenate [RHEA:13897]
  prephenate + H(+) = 3-phenylpyruvate + CO2 + H2O [RHEA:21648]
